MapMan bin: Phytohormone action > brassinosteroid > perception and signal transduction
Species: Hordeum vulgare
Database: MapMan bin assignment (PLAZA 5.0)
Identifier: 11.3.2
Parent bin: Phytohormone action > brassinosteroid
Child terms with annotated genes: Phytohormone action > brassinosteroid > perception and signal transduction > receptor complex (13); Phytohormone action > brassinosteroid > perception and signal transduction > protein phosphatase (BSU/BSL) (3); Phytohormone action > brassinosteroid > perception and signal transduction > protein kinase (BIN2) (2); Phytohormone action > brassinosteroid > perception and signal transduction > transcription factor (BES/BZR) (5); Phytohormone action > brassinosteroid > perception and signal transduction > scaffold protein (TTL) (3)

Phytohormone action > brassinosteroid > perception and signal transduction > receptor complex (13):
- Horvu_MOREX_7H01G392400
- Horvu_MOREX_1H01G332800
- Horvu_MOREX_6H01G298500
- Horvu_MOREX_3H01G404600
- Horvu_MOREX_3H01G110800
- Horvu_MOREX_7H01G450900
- Horvu_MOREX_2H01G773200
- Horvu_MOREX_5H01G396000
- Horvu_MOREX_2H01G478400
- Horvu_MOREX_1H01G314700
- Horvu_MOREX_5H01G299300
- Horvu_MOREX_4H01G481600
- Horvu_MOREX_5H01G683800

Phytohormone action > brassinosteroid > perception and signal transduction > protein phosphatase (BSU/BSL) (3):
Horvu_MOREX_1H01G124700, Horvu_MOREX_5H01G038100, Horvu_MOREX_5H01G545900

Phytohormone action > brassinosteroid > perception and signal transduction > protein kinase (BIN2) (2):
Horvu_MOREX_1H01G197500, Horvu_MOREX_3H01G166300

Phytohormone action > brassinosteroid > perception and signal transduction > transcription factor (BES/BZR) (5):
Horvu_MOREX_2H01G248500, Horvu_MOREX_3H01G149100, Horvu_MOREX_3H01G170100, Horvu_MOREX_6H01G511000, Horvu_MOREX_7H01G518600

Phytohormone action > brassinosteroid > perception and signal transduction > scaffold protein (TTL) (3):
- Horvu_MOREX_3H01G177700
- Horvu_MOREX_3H01G319200
- Horvu_MOREX_1H01G605000
